Organism: Rattus norvegicus (translated from human by orthology)
Evidence: text mining, prediction, high-throughput screens or automatic expansion of pathway diagrams; not curated as such by hand

Text-mined or predicted regulation:
Phosphorylation at Tyr239 by Igf1r [KEA; PMID 17570479]; Insr [Li2012]; Kdr [Li2012]; Flt1 [Li2012]; A6J6G1 [Reactome]
Phosphorylation at Tyr240 by A6J6G1 [Reactome]
Phosphorylation at Tyr313 by Igf1 [REACH, Sparser; PMID 19008912]; Kdr [Li2012]; Flt1 [Li2012]; A6J6G1 [Reactome]

Target: Shc1
Identifier: Q5M824
Protein name: SHC-transforming protein 1